Thyroid hormone synthesis - Zalophus californianus (California sea lion)
KEGG pathway zca04918
Organism: Zalophus californianus (California sea lion) (Eukaryotes > Animals > Mammals > Carnivora)
Derived from the reference map by orthology, which does not show that the pathway is active here.
Class: Organismal Systems > Endocrine system

Thyroid hormones triiodothyronine (T3) and thyroxine (T4) are essential for normal development, growth and metabolic homeostasis in all vertebrates, and synthesized in the thyroid gland. The functional unit of the thyroid gland is the follicle, delimited by a monolayer of thyrocytes. Polarized thyrocytes surround the follicular lumen; with their basal and apical surfaces facing the bloodstream and the lumen, respectively. To synthesize thyroid hormones, thyrocytes take up iodide at their basal side and concentrate it into the lumen. They also secrete in this lumen the specialized protein thyroglobulin (TG) which serves as a store for the hormones. In the follicular lumen oxidation of iodine, iodination of tyrosines (MIT, 3-monoiodotyrosine; DIT, 3,5-diiodotyrosine) and coupling of iodotyrosines takes place on tyrosine residues in TG, resulting in T3 and T4 synthesis. Iodinated TG is resorbed through the apical membrane and degraded to form T3/T4 in lysosomes; the T3/T4 is then secreted through the basal membrane.

## Interactions and regulation (reference wiring, genes placed by orthology)
- Key: -> activation, -| inhibition, => induced expression, =| repressed expression, --- binding, -+- dissociation, ..> indirect effect, -/- lost interaction, ... state change.
- TSHB/CGA -> TSHR
- TSHR -> GNAS/113936968 [GNAS]; GNAQ
- GNAQ -> PLCB2 group (PLCB2, PLCB3, PLCB1, PLCB4)
- PLCB2 group -> Diacylglycerol; D-myo-Inositol 1,4,5-trisphosphate
- D-myo-Inositol 1,4,5-trisphosphate -> ITPR1/ITPR2/ITPR3
- Diacylglycerol -> PRKCA/PRKCB/PRKCG
- PRKCA/PRKCB/PRKCG -> PAX8; CREB1 group (CREB1, ATF2, ATF4, CREB3L2, CREB3L1, CREB3L3, CREB3L4, CREB3, CREB5, ATF6B)
- CREB1 group => TG
- PAX8 => TG
- GNAS/113936968 [GNAS] -> ADCY1 group (ADCY1, ADCY2, ADCY3, ADCY4, ADCY5, ADCY6, ADCY7, ADCY8, ADCY9)
- ADCY1 group -> 3',5'-Cyclic AMP
- 3',5'-Cyclic AMP -> PRKACA/PRKACB
- PRKACA/PRKACB -> PAX8; CREB1 group
- ASGR2/113939630 [ASGR1] --- TG
- DUOXA2 -> DUOX2/DUOX1
- 3-Iodo-L-tyrosine --- TG
- 3,5-Diiodo-L-tyrosine --- TG
- Triiodothyronine --- TG
- Thyroxine --- TG
- LRP2 --- TG

## Genes
- GSR (113924467): glutathione reductase, mitochondrial isoform X1 [K00383; EC 1.8.1.7]
- 113938054: glutathione reductase, mitochondrial-like [K00383; EC 1.8.1.7]
- TPO (113937469): thyroid peroxidase [K00431; EC 1.11.1.8]
- GPX2 (113908812): glutathione peroxidase 2 [K00432; EC 1.11.1.9]
- GPX7 (113913019): glutathione peroxidase 7 [K00432; EC 1.11.1.9]
- GPX1 (113918302): glutathione peroxidase 1 [K00432; EC 1.11.1.9]
- GPX6 (113926855): glutathione peroxidase 6 isoform X1 [K00432; EC 1.11.1.9]
- GPX5 (113926859): epididymal secretory glutathione peroxidase [K00432; EC 1.11.1.9]
- GPX3 (113929161): glutathione peroxidase 3 [K00432; EC 1.11.1.9]
- GPX8 (113929933): probable glutathione peroxidase 8 isoform X1 [K00432; EC 1.11.1.9]
- 113914347: sodium/potassium-transporting ATPase subunit gamma (FXYD domain-containing ion transport regulator 2) [K01538]
- ATP1A1 (113926396): sodium/potassium-transporting ATPase subunit alpha-1 isoform X1 [K01539; EC 7.2.2.13]
- ATP1A2 (113933054): sodium/potassium-transporting ATPase subunit alpha-2 [K01539; EC 7.2.2.13]
- 113933076: sodium/potassium-transporting ATPase subunit alpha-4 isoform X1 [K01539; EC 7.2.2.13]
- ATP1A3 (113936608): sodium/potassium-transporting ATPase subunit alpha-3 isoform X1 [K01539; EC 7.2.2.13]
- ATP1B2 (113908284): sodium/potassium-transporting ATPase subunit beta [K01540]
- ATP1B3 (113918036): sodium/potassium-transporting ATPase subunit beta [K01540]
- ATP1B4 (113931250): sodium/potassium-transporting ATPase subunit beta [K01540]
- ATP1B1 (113931936): sodium/potassium-transporting ATPase subunit beta [K01540]
- PRKCA (113939477): protein kinase C alpha type isoform X1 [K02677; EC 2.7.11.13]
- TSHR (113908540): thyrotropin receptor [K04249]
- PRKACA (113916866): cAMP-dependent protein kinase catalytic subunit alpha isoform X1 [K04345; EC 2.7.11.11]
- PRKACB (113931821): LOW QUALITY PROTEIN: cAMP-dependent protein kinase catalytic subunit beta [K04345; EC 2.7.11.11]
- ATF4 (113921771): cyclic AMP-dependent transcription factor ATF-4 [K04374]
- ATF2 (113919173): cyclic AMP-dependent transcription factor ATF-2 isoform X1 [K04450]
- GNAS (113936966): guanine nucleotide-binding protein G(s) subunit alpha isoforms XLas isoform X1 [K04632]
- 113936968: guanine nucleotide-binding protein G(s) subunit alpha [K04632]
- GNAQ (113934691): guanine nucleotide-binding protein G(q) subunit alpha [K04634]
- ITPR1 (113918169): inositol 1,4,5-trisphosphate receptor type 1 isoform X1 [K04958]
- ITPR2 (113921922): inositol 1,4,5-trisphosphate receptor type 2 isoform X1 [K04959]
- ITPR3 (113927035): inositol 1,4,5-trisphosphate receptor type 3 isoform X1 [K04960]
- TSHB (113911985): thyrotropin subunit beta [K05251]
- PLCB2 (113909205): 1-phosphatidylinositol 4,5-bisphosphate phosphodiesterase beta-2 isoform X1 [K05858; EC 3.1.4.11]
- PLCB3 (113915286): 1-phosphatidylinositol 4,5-bisphosphate phosphodiesterase beta-3 [K05858; EC 3.1.4.11]
- PLCB1 (113937245): 1-phosphatidylinositol 4,5-bisphosphate phosphodiesterase beta-1 isoform X1 [K05858; EC 3.1.4.11]
- PLCB4 (113937989): 1-phosphatidylinositol 4,5-bisphosphate phosphodiesterase beta-4 isoform X1 [K05858; EC 3.1.4.11]
- CREB1 (113919503): cyclic AMP-responsive element-binding protein 1 isoform X1 [K05870]
- LRP2 (113919758): low-density lipoprotein receptor-related protein 2 isoform X1 [K06233]
- ADCY1 (113911474): adenylate cyclase type 1 [K08041; EC 4.6.1.1]
- ADCY2 (113929853): adenylate cyclase type 2 [K08042; EC 4.6.1.1]
- ADCY3 (113937275): adenylate cyclase type 3 isoform X1 [K08043; EC 4.6.1.1]
- ADCY4 (113908984): adenylate cyclase type 4 isoform X1 [K08044; EC 4.6.1.1]
- ADCY5 (113917313): adenylate cyclase type 5 [K08045; EC 4.6.1.1]
- ADCY6 (113922228): adenylate cyclase type 6 isoform X1 [K08046; EC 4.6.1.1]
- ADCY7 (113935770): adenylate cyclase type 7 isoform X1 [K08047; EC 4.6.1.1]
- ADCY8 (113934371): adenylate cyclase type 8 isoform X1 [K08048; EC 4.6.1.1]
- ADCY9 (113932237): adenylate cyclase type 9 [K08049; EC 4.6.1.1]
- CANX (113928953): calnexin [K08054]
- CGA (113927097): glycoprotein hormones alpha chain [K08522]
- CREB5 (113911563): cyclic AMP-responsive element-binding protein 5 isoform X1 [K09047]
- CREB3L2 (113911293): cyclic AMP-responsive element-binding protein 3-like protein 2 isoform X1 [K09048]
- CREB3L1 (113914325): cyclic AMP-responsive element-binding protein 3-like protein 1 [K09048]
- CREB3L3 (113917002): cyclic AMP-responsive element-binding protein 3-like protein 3 isoform X1 [K09048]
- CREB3L4 (113933699): cyclic AMP-responsive element-binding protein 3-like protein 4 isoform X1 [K09048]
- CREB3 (113934022): cyclic AMP-responsive element-binding protein 3 [K09048]
- ATF6B (113926300): cyclic AMP-dependent transcription factor ATF-6 beta isoform X1 [K09049]
- PAX8 (113937626): paired box protein 8 [K09293]
- NKX2-1 (113908600): homeobox protein Nkx-2.1 [K09342]
- FOXE3 (113914488): forkhead box protein E [K09398]
- FOXE1 (113935153): forkhead box protein E [K09398]
- HSP90B1 (113922031): endoplasmin [K09487]
- HSPA5 (113934315): endoplasmic reticulum chaperone BiP [K09490; EC 5.6.1.10]
- PDIA4 (113911459): protein disulfide-isomerase A4 [K09582; EC 5.3.4.1]
- 113939630: asialoglycoprotein receptor 1 [K10063]
- ASGR2 (113908294): asialoglycoprotein receptor 2 [K10064]
- TG (113939692): thyroglobulin [K10809]
- DUOX2 (113908521): dual oxidase 2 [K13411; EC 1.6.3.1, 1.11.1.-]
- DUOX1 (113909575): dual oxidase 1 [K13411; EC 1.6.3.1, 1.11.1.-]
- SLC5A5 (113917822): solute carrier family 5 (sodium/iodide cotransporter), member 5 [K14385]
- SLC26A4 (113910961): solute carrier family 26 (sodium-independent chloride/iodide transporter), member 4 [K14702]
- ALB (113924869): serum albumin [K16141]
- IYD (113927271): iodotyrosine deiodinase 1 isoform X1 [K17231; EC 1.21.1.1]
- DUOXA2 (113909678): dual oxidase maturation factor 2 [K17232]
- PRKCB (113932280): protein kinase C beta type isoform X1 [K19662; EC 2.7.11.13]
- PRKCG (113935801): protein kinase C gamma type isoform X1 [K19663; EC 2.7.11.13]
- TTR (113912793): transthyretin [K20731]
- SERPINA7 (113930985): thyroxine-binding globulin [K20734]
